Nitrogen metabolism in Thiocystis violascens DSM 198
Subsystem of EMBL GEMs Thiocystis violascens DSM 198, a genome-scale metabolic model of Thiocystis violascens DSM 198. It holds 13 reactions and 20 genes.
The model file names no subsystems; reactions are grouped by the subsystem or pathway that their identifiers have in BiGG, VMH, KEGG or MetaCyc, so a group may be only a fragment of its pathway.

1. Agmatine deaminase (AGMDA), EC 3.5.3.12
   Agmatine + H2O → H+ + Ammonium + N-Carbamoylputrescine  (cytosol)
   Genes: WP_014777122.1

2. N-carbamoylputrescine amidohydrolase (CBPAH)
   2 H+ + 2 H2O + N-Carbamoylputrescine → Bicarbonate + Ammonium + Putrescine  (cytosol)
   Genes: WP_014777371.1

3. GLYCL 2 (GLYCL_2), EC 2.1.2.10
   CO2 + 5,10-Methylenetetrahydrofolate + Nicotinamide adenine dinucleotide - reduced + Ammonium → Glycine + Nicotinamide adenine dinucleotide + 5,6,7,8-Tetrahydrofolate  (cytosol)
   Genes: WP_014778269.1

4. NADH:flavorubredoxin oxidoreductase (NHFRBO), EC 1.7.1.14
   H+ + Nicotinamide adenine dinucleotide - reduced + 2 Nitric oxide → H2O + Nitrous oxide + Nicotinamide adenine dinucleotide  (cytosol)
   Genes: WP_014779373.1 and WP_014779419.1

5. Nitrous oxide reductase (nadh) (N2OR), EC 1.7.99.6
   H+ + Nitrous oxide + Nicotinamide adenine dinucleotide - reduced → H2O + Nicotinamide adenine dinucleotide + Nitrogen  (cytosol)
   Genes: WP_014780050.1

6. Nitrogenase (NIT1b)
   16 ATP + 16 H2O + 4 Ferredoxin (reduced form 4:2) + Nitrogen → 16 ADP + 6 H+ + H2 + 2 Ammonium + 16 Phosphate + 4 Ferredoxin (oxidized form 4:2)  (cytosol)
   Genes: WP_014778529.1 and WP_014779086.1 and WP_014779092.1 and WP_014779896.1 and WP_014779897.1 and WP_014779898.1 and WP_014779901.1

7. Nitrate reductase (Ubiquinol-8) (NO3R1bpp)
   Ubiquinol-8 [cytosol] + Nitrate [periplasm] → Ubiquinone-8 [cytosol] + H2O [periplasm] + Nitrite [periplasm]
   Genes: (WP_014780436.1 and WP_014780437.1 and WP_014780440.1) or (WP_014780436.1 and WP_014780437.1 and WP_014780438.1 and WP_014780439.1 and WP_014780440.1)

8. Nitrate reductase (Menaquinol-8) (periplasm) (NO3R2bpp), EC 1.7.99.4
   Menaquinol 8 [cytosol] + Nitrate [periplasm] → Menaquinone 8 [cytosol] + H2O [periplasm] + Nitrite [periplasm]
   Genes: WP_014780436.1 and WP_014780437.1 and WP_014780440.1

9. Nitric oxide dioxygenase (NODOx), EC 1.14.12.17
   Nicotinamide adenine dinucleotide - reduced + 2 Nitric oxide + 2 O2 → H+ + Nicotinamide adenine dinucleotide + 2 Nitrate  (cytosol)
   Genes: WP_014780640.1

10. Nitrate reductase (Cytochrome c) periplasmic (NO3R3pp)
   4 H+ [cytosol] + Nitrate [cytosol] + 2 Ferrocytochrome C [cytosol] → H2O [cytosol] + Nitrite [cytosol] + 2 H+ [periplasm] + 2 Ferricytochrome c [cytosol]

11. Ferredoxin-Nitrite Reductase (NOR_syn), EC 1.7.7.1
   8 H+ + Nitrite + 6 Reduced ferredoxin → 2 H2O + Ammonium + 6 Oxidized ferredoxin  (cytosol)

12. Nitric oxide dioxygenase (NODOy), EC 1.14.12.17
   Nicotinamide adenine dinucleotide phosphate - reduced + 2 Nitric oxide + 2 O2 → H+ + Nicotinamide adenine dinucleotide phosphate + 2 Nitrate  (cytosol)
   Genes: WP_014780640.1

13. Nitric Oxide reductase (cytochrome b) periplasmic (NORZpp)
   Menaquinol 8 [cytosol] + 2 Nitric oxide [periplasm] → Menaquinone 8 [cytosol] + H2O [periplasm] + Nitrous oxide [periplasm]
   Genes: WP_014779930.1